MapMan bin: RNA biosynthesis > transcriptional regulation > AP2/ERF  transcription factor superfamily > transcription factor (AP2-RAV)
Species: Sorghum bicolor
Database: MapMan bin assignment (PLAZA 5.0)
Identifier: 15.5.7.5
Parent bin: RNA biosynthesis > transcriptional regulation > AP2/ERF  transcription factor superfamily

Genes assigned to this bin (3):
- LOC8063099 (AP2/ERF and B3 domain-containing protein Os01g0693400)
- LOC8073331 (AP2/ERF and B3 domain-containing protein Os01g0141000)
- LOC8061113 (AP2/ERF and B3 domain-containing protein Os05g0549800)
